Organism: Acinetobacter wuhouensis. Proteins placed by automatic annotation (unreviewed entries).

Member: thymidylate synthase (EC 2.1.1.45). Genes: thyA (EXU28_05750, A0A385C2T4)
  dUMP + (6R)-5,10-methylene-5,6,7,8-tetrahydrofolate = 7,8-dihydrofolate + dTMP [RHEA:12104]

Pathway: dTTP biosynthesis (pyrimidine metabolism) in Acinetobacter wuhouensis.
